# Protein modification > phosphorylation > TKL protein kinase superfamily > protein kinase (C-Lectin)

Organism: Vanilla planifolia
Source: MapMan bin assignment (PLAZA 5.0)

Genes assigned to this bin (1):
- HPP92_018403

Identifier: 18.4.1.27
Parent bin: Protein modification > phosphorylation > TKL protein kinase superfamily
